L-phenylalanine biosynthesis in Alteribacter keqinensis

Class: Amino-acid biosynthesis. Proteins placed by automatic annotation (unreviewed entries).

Sub-pathway: phenylpyruvate from prephenate
Step 1 of 1: prephenate dehydratase (EC 4.2.1.51). Genes: pheA (EBO34_01845, A0A3M7TVF1)
  prephenate + H(+) = 3-phenylpyruvate + CO2 + H2O [RHEA:21648]
